Organism: Vicia faba var. faba

Inferred computationally, by protein orthology, from the curated rice pathway; names of forms and residue numbers follow that pathway's proteins.

Steps (the source gives no order):

1. D-ononitol+galactinol->D-galactosylononitol+myo-inositol
Equation: D-ononitol + galactinol → D-galactosylononitol + myo-inositol
Takes place in: cytosol
Where:
  galactinol = alpha-D-galactosyl-(1->3)-1D-myo-inositol

2. D-pinitol+galactinol->galactopinitol A+myo-inositol
Equation: D-pinitol + galactinol → galactopinitol A + myo-inositol
Takes place in: cytosol
Catalysed by: galactosyltransferase family, hexosyltransferase activity (EC 2.4.1)
Where:
  galactosyltransferase family = any of Vfaba.Hedin2.R1.3g204000, Vfaba.Hedin2.R1.2g082960, Vfaba.Hedin2.R1.1g462720

Genes (3): Vfaba.Hedin2.R1.1g462720, Vfaba.Hedin2.R1.2g082960, Vfaba.Hedin2.R1.3g204000

These steps make up the pathway: Galactosylcyclitol biosynthesis
Plant Reactome R-VFA-1119341; GO: carbohydrate derivative biosynthetic process (GO:1901137)

Parent pathway: Secondary metabolism